Thiamine diphosphate biosynthesis in Candidatus Phaeomarinibacter ectocarpi

Class: Cofactor biosynthesis. Proteins placed by automatic annotation (unreviewed entries).

Sub-pathway: thiamine phosphate from 4-amino-2-methyl-5-diphosphomethylpyrimidine and 4-methyl-5-(2-phosphoethyl)-thiazole
Step 1 of 1: thiamine phosphate synthase (EC 2.5.1.3). Genes: thiE (BN1012_Phect706, X5MKV5)
  2-[(2R,5Z)-2-carboxy-4-methylthiazol-5(2H)-ylidene]ethyl phosphate + 4-amino-2-methyl-5-(diphosphooxymethyl)pyrimidine + 2 H(+) = thiamine phosphate + CO2 + diphosphate [RHEA:47844]
  2-(2-carboxy-4-methylthiazol-5-yl)ethyl phosphate + 4-amino-2-methyl-5-(diphosphooxymethyl)pyrimidine + 2 H(+) = thiamine phosphate + CO2 + diphosphate [RHEA:47848]
  4-methyl-5-(2-phosphooxyethyl)-thiazole + 4-amino-2-methyl-5-(diphosphooxymethyl)pyrimidine + H(+) = thiamine phosphate + diphosphate [RHEA:22328]

Sub-pathway: thiamine diphosphate from thiamine phosphate
Step 1 of 1: thiamine-phosphate kinase (EC 2.7.4.16). Genes: thiL (BN1012_Phect3131, X5MB87)
  thiamine phosphate + ATP = thiamine diphosphate + ADP [RHEA:15913]

Not placed at a step:
Member: phosphomethylpyrimidine synthase (EC 4.1.99.17). Genes: thiC (BN1012_Phect671, X5MKU0)
  5-amino-1-(5-phospho-beta-D-ribosyl)imidazole + S-adenosyl-L-methionine = 4-amino-2-methyl-5-(phosphooxymethyl)pyrimidine + CO + 5'-deoxyadenosine + formate + L-methionine + 3 H(+) [RHEA:24840]
Member: thiazole synthase (EC 2.8.1.10). Genes: thiG (BN1012_Phect2697, X5MN18)
  [ThiS sulfur-carrier protein]-C-terminal-Gly-aminoethanethioate + 2-iminoacetate + 1-deoxy-D-xylulose 5-phosphate = [ThiS sulfur-carrier protein]-C-terminal Gly-Gly + 2-[(2R,5Z)-2-carboxy-4-methylthiazol-5(2H)-ylidene]ethyl phosphate + 2 H2O + H(+) [RHEA:26297]
Other members. Genes: BN1012_Phect683 (X5MC80)
